Pathway: Valine, leucine and isoleucine biosynthesis - Paracoccus suum
KEGG pathway pars00290
Organism: Paracoccus suum (Prokaryotes > Bacteria > Alphaproteobacteria > Paracoccus)
Projected from a reference pathway through KEGG orthologs, so not all of it need apply to this organism.
Only part of this genome's gene assignments is listed here.
Class: Metabolism > Amino acid metabolism

[Valine/isoleucine biosynthesis, pyruvate => valine / 2-oxobutanoate => isoleucine (module M00019, complete in this genome)]
1) Pyruvate => (S)-2-Acetolactate. (S)-2-Acetolactate + CO2 <=> 2 Pyruvate (R00226, EC 2.2.1.6). Catalysed by acetolactate synthase I/II/III large subunit: DRW48_01870, DRW48_05020, DRW48_11260, DRW48_13355; acetolactate synthase I/III small subunit: DRW48_01875.
2) (S)-2-Acetolactate <=> 3-Hydroxy-3-methyl-2-oxobutanoic acid (R05071, EC 1.1.1.86). Catalysed by ketol-acid reductoisomerase: DRW48_08760.
3) 3-Hydroxy-3-methyl-2-oxobutanoic acid <=> (R)-2,3-Dihydroxy-3-methylbutanoate. (R)-2,3-Dihydroxy-3-methylbutanoate + NADP+ <=> 3-Hydroxy-3-methyl-2-oxobutanoic acid + NADPH + H+ (R04440, EC 1.1.1.86). Catalysed by ketol-acid reductoisomerase: DRW48_08760.
* Alternative to steps 2-3: (S)-2-Acetolactate => (R)-2,3-Dihydroxy-3-methylbutanoate. (R)-2,3-Dihydroxy-3-methylbutanoate + NADP+ <=> (S)-2-Acetolactate + NADPH + H+ (R04439, EC 1.1.1.86). Catalysed by ketol-acid reductoisomerase: DRW48_08760.
4) (R)-2,3-Dihydroxy-3-methylbutanoate => 3-Methyl-2-oxobutanoic acid. (R)-2,3-Dihydroxy-3-methylbutanoate <=> 3-Methyl-2-oxobutanoic acid + H2O (R04441, EC 4.2.1.9). Catalysed by dihydroxy-acid dehydratase: ilvD (DRW48_01730).
5) 3-Methyl-2-oxobutanoic acid => L-Valine. L-Valine + 2-Oxoglutarate <=> 3-Methyl-2-oxobutanoic acid + L-Glutamate (R01214, EC 2.6.1.42). Catalysed by branched-chain amino acid aminotransferase: DRW48_01500.
6) New starting compound: 2-Oxobutanoate => (S)-2-Aceto-2-hydroxybutanoate. Pyruvate + 2-Oxobutanoate <=> (S)-2-Aceto-2-hydroxybutanoate + CO2 (R08648, EC 2.2.1.6). Catalysed by acetolactate synthase I/II/III large subunit: DRW48_01870, DRW48_05020, DRW48_11260, DRW48_13355; acetolactate synthase I/III small subunit: DRW48_01875.
7) (S)-2-Aceto-2-hydroxybutanoate <=> (R)-3-Hydroxy-3-methyl-2-oxopentanoate (R05069, EC 1.1.1.86). Catalysed by ketol-acid reductoisomerase: DRW48_08760.
8) (R)-3-Hydroxy-3-methyl-2-oxopentanoate <=> (R)-2,3-Dihydroxy-3-methylpentanoate. (R)-2,3-Dihydroxy-3-methylpentanoate + NADP+ <=> (R)-3-Hydroxy-3-methyl-2-oxopentanoate + NADPH + H+ (R05068, EC 1.1.1.86). Catalysed by ketol-acid reductoisomerase: DRW48_08760.
9) (R)-2,3-Dihydroxy-3-methylpentanoate => (S)-3-Methyl-2-oxopentanoic acid. (R)-2,3-Dihydroxy-3-methylpentanoate <=> (S)-3-Methyl-2-oxopentanoic acid + H2O (R05070, EC 4.2.1.9). Catalysed by dihydroxy-acid dehydratase: ilvD.
10) (S)-3-Methyl-2-oxopentanoic acid => L-Isoleucine. L-Isoleucine + 2-Oxoglutarate <=> (S)-3-Methyl-2-oxopentanoic acid + L-Glutamate (R02199, EC 2.6.1.42). Catalysed by branched-chain amino acid aminotransferase: DRW48_01500.

[Leucine biosynthesis, 2-oxoisovalerate => 2-oxoisocaproate (module M00432, complete in this genome)]
1) 3-Methyl-2-oxobutanoic acid + Acetyl-CoA => alpha-Isopropylmalate. alpha-Isopropylmalate + CoA <=> Acetyl-CoA + 3-Methyl-2-oxobutanoic acid + H2O (R01213, EC 2.3.3.13). Catalysed by 2-isopropylmalate synthase: DRW48_06830, DRW48_12720.
2) alpha-Isopropylmalate <=> (2R,3S)-3-Isopropylmalate. alpha-Isopropylmalate <=> 2-Isopropylmaleate + H2O (R03968, EC 4.2.1.33). Catalysed by 3-isopropylmalate/(R)-2-methylmalate dehydratase large subunit: leuC (DRW48_02445); 3-isopropylmalate/(R)-2-methylmalate dehydratase small subunit: leuD (DRW48_02455). Then: (2R,3S)-3-Isopropylmalate <=> 2-Isopropylmaleate + H2O (R04001, EC 4.2.1.33). Catalysed by 3-isopropylmalate/(R)-2-methylmalate dehydratase large subunit: leuC; 3-isopropylmalate/(R)-2-methylmalate dehydratase small subunit: leuD.
3) (2R,3S)-3-Isopropylmalate => 4-Methyl-2-oxopentanoate. (2R,3S)-3-Isopropylmalate + NAD+ <=> (2S)-2-Isopropyl-3-oxosuccinate + NADH + H+ (R04426, EC 1.1.1.85). Catalysed by 3-isopropylmalate dehydrogenase: leuB (DRW48_05540). Then: 4-Methyl-2-oxopentanoate + CO2 <=> (2S)-2-Isopropyl-3-oxosuccinate (R01652). Non-enzymatic.

[Isoleucine biosynthesis, pyruvate => 2-oxobutanoate (module M00535, partly present)]
1) Pyruvate => (R)-2-Methylmalate. Reaction R07399.
2) (R)-2-Methylmalate => 2-Methylmaleate. (R)-2-Methylmalate <=> 2-Methylmaleate + H2O (R03896, EC 4.2.1.35). Catalysed by 3-isopropylmalate/(R)-2-methylmalate dehydratase large subunit: leuC; 3-isopropylmalate/(R)-2-methylmalate dehydratase small subunit: leuD.
3) 2-Methylmaleate => D-erythro-3-Methylmalate. 2-Methylmaleate + H2O <=> D-erythro-3-Methylmalate (R03898, EC 4.2.1.35). Catalysed by 3-isopropylmalate/(R)-2-methylmalate dehydratase large subunit: leuC; 3-isopropylmalate/(R)-2-methylmalate dehydratase small subunit: leuD.
4) D-erythro-3-Methylmalate => 2-Oxobutanoate. 2-Oxobutanoate + CO2 + NADH + H+ <=> D-erythro-3-Methylmalate + NAD+ (R00994, EC 1.1.1.85). Catalysed by 3-isopropylmalate dehydrogenase: leuB.

[Further reactions]
* L-Threonine => 2-Oxobutanoate. L-Threonine <=> 2-Oxobutanoate + Ammonia (R00996, EC 4.3.1.19). Catalysed by threonine dehydratase: DRW48_07105.
* L-Leucine <=> 4-Methyl-2-oxopentanoate. L-Leucine + 2-Oxoglutarate <=> 4-Methyl-2-oxopentanoate + L-Glutamate (R01090, EC 2.6.1.42). Catalysed by branched-chain amino acid aminotransferase: DRW48_01500.

[Modules complete in this genome]
* Valine/isoleucine biosynthesis, pyruvate => valine / 2-oxobutanoate => isoleucine (M00019)
* Isoleucine biosynthesis, threonine => 2-oxobutanoate => isoleucine (M00570)
* Leucine biosynthesis, 2-oxoisovalerate => 2-oxoisocaproate (M00432)
